Pathway: Carotenoid biosynthesis - Hymenobacter yonginensis
KEGG pathway hyk00906
Organism: Hymenobacter yonginensis (Prokaryotes > Bacteria > Bacteroidota > Hymenobacter)
The steps and any description are KEGG's general ones. This genome's genes are matched to them by orthology.
Class: Metabolism > Metabolism of terpenoids and polyketides

[Lycopene biosynthesis, geranylgeranyl-PP => lycopene (module M00097, complete in this genome)]
1. Geranylgeranyl diphosphate => Prephytoene diphosphate. 2 Geranylgeranyl diphosphate <=> Diphosphate + Prephytoene diphosphate (R02065, EC 2.5.1.32). Catalysed by 15-cis-phytoene synthase: O9Z63_03225.
2. Prephytoene diphosphate => 15-cis-Phytoene. Prephytoene diphosphate <=> Diphosphate + 15-cis-Phytoene (R04218, EC 2.5.1.32). Catalysed by 15-cis-phytoene synthase: O9Z63_03225.
3. 15-cis-Phytoene => 15,9'-dicis-Phytofluene. Reaction R09653. No gene is listed for this step.
4. 15,9'-dicis-Phytofluene => 9,15,9'-tricis-zeta-Carotene. Reaction R09654. No gene is listed for this step.
5. 9,15,9'-tricis-zeta-Carotene => 9,9'-dicis-zeta-Carotene. Reaction R09655. No gene is listed for this step.
6. 9,9'-dicis-zeta-Carotene => 7,9,9'-tricis-Neurosporene. Reaction R09656. No gene is listed for this step.
7. 7,9,9'-tricis-Neurosporene => 7,9,7',9'-tetracis-Lycopene. Reaction R09658. No gene is listed for this step.
8. 7,9,7',9'-tetracis-Lycopene => Lycopene. Reaction R07512. No gene is listed for this step.
9. From the product of step 2: 15-cis-Phytoene => all-trans-Phytofluene. 15-cis-Phytoene + Acceptor <=> all-trans-Phytofluene + Reduced acceptor (R09692, EC 1.3.99.28, 1.3.99.29, 1.3.99.31). Catalysed by phytoene desaturase: crtI (O9Z63_03220).
10. all-trans-Phytofluene => all-trans-zeta-Carotene. all-trans-Phytofluene + Acceptor <=> all-trans-zeta-Carotene + Reduced acceptor (R04787, EC 1.3.99.28, 1.3.99.29, 1.3.99.31). Catalysed by phytoene desaturase: crtI.
11. all-trans-zeta-Carotene => all-trans-Neurosporene. all-trans-zeta-Carotene + Reduced acceptor + Oxygen <=> all-trans-Neurosporene + 2 H2O + Acceptor (R04798, EC 1.3.99.26, 1.3.99.28, 1.3.99.31). Catalysed by phytoene desaturase: crtI.
12. all-trans-Neurosporene => Lycopene. all-trans-Neurosporene + Reduced acceptor + Oxygen <=> Lycopene + Acceptor + 2 H2O (R04800, EC 1.3.99.26, 1.3.99.31). Catalysed by phytoene desaturase: crtI.

[Astaxanthin biosynthesis, beta-carotene => astaxanthin (module M01044, complete in this genome)]
1. beta-Carotene => Echinenone. beta-Carotene + 2 Reduced acceptor + 2 Oxygen <=> Echinenone + 2 Acceptor + 3 H2O (R05345, EC 1.14.99.63). Catalysed by beta-carotene/zeaxanthin 4-ketolase: O9Z63_03240.
2. Echinenone => Canthaxanthin. Echinenone + 2 Reduced acceptor + 2 Oxygen <=> Canthaxanthin + 2 Acceptor + 3 H2O (R07563, EC 1.14.99.63). Catalysed by beta-carotene/zeaxanthin 4-ketolase: O9Z63_03240.
3. Canthaxanthin => Phoenicoxanthin. Canthaxanthin + 2 Reduced ferredoxin + H+ + Oxygen <=> Phoenicoxanthin + 2 Oxidized ferredoxin + H2O (R07568, EC 1.14.15.24). Catalysed by beta-carotene 3-hydroxylase: O9Z63_03205.
4. Phoenicoxanthin => Astaxanthin. Phoenicoxanthin + 2 Reduced ferredoxin + H+ + Oxygen <=> Astaxanthin + 2 Oxidized ferredoxin + H2O (R07572, EC 1.14.15.24). Catalysed by beta-carotene 3-hydroxylase: O9Z63_03205.

[Zeaxanthin biosynthesis, lycopene => beta-carotene => zeaxanthin (module M01045, complete in this genome)]
1. Lycopene <=> gamma-Carotene (R05341, EC 5.5.1.19). Catalysed by lycopene beta-cyclase: O9Z63_18295.
2. gamma-Carotene <=> beta-Carotene (R03824, EC 5.5.1.19). Catalysed by lycopene beta-cyclase: O9Z63_18295.
3. beta-Carotene => beta-Cryptoxanthin. beta-Carotene + 2 Reduced ferredoxin + H+ + Oxygen <=> beta-Cryptoxanthin + 2 Oxidized ferredoxin + H2O (R07558, EC 1.14.15.24). Catalysed by beta-carotene 3-hydroxylase: O9Z63_03205.
4. beta-Cryptoxanthin => Zeaxanthin. beta-Cryptoxanthin + 2 Reduced ferredoxin + H+ + Oxygen <=> Zeaxanthin + 2 Oxidized ferredoxin + H2O (R07559, EC 1.14.15.24). Catalysed by beta-carotene 3-hydroxylase: O9Z63_03205.

[Lutein biosynthesis, plants, lycopene => lutein (module M01040, partly present)]
1. Lycopene => delta-Carotene. Reaction R06963. No gene is listed for this step.
2. delta-Carotene <=> alpha-Carotene (R06962, EC 5.5.1.19). Catalysed by lycopene beta-cyclase: O9Z63_18295.
3. alpha-Carotene => Zeinoxanthin. alpha-Carotene + 2 Reduced ferredoxin + H+ + Oxygen <=> Zeinoxanthin + 2 Oxidized ferredoxin + H2O (R07530, EC 1.14.15.24). Catalysed by beta-carotene 3-hydroxylase: O9Z63_03205.
4. Zeinoxanthin => Lutein. Reaction R07531. No gene is listed for this step.

[Further reactions]
* 4,4'-Diaponeurosporen-4-al => 4,4'-Diaponeurosporenic acid. 4,4'-Diaponeurosporen-4-al + Reduced acceptor + Oxygen <=> 4,4'-Diaponeurosporenic acid + Acceptor + H2O (R09728, EC 1.2.99.-). Catalysed by diapolycopene oxygenase: crtI (O9Z63_17145).
* Prephytoene diphosphate => 15-cis-Phytoene. Prephytoene diphosphate <=> all-trans-Phytoene + Diphosphate (R07270, EC 2.5.1.32). Catalysed by 15-cis-phytoene synthase: O9Z63_03225.
* all-trans-Neurosporene <=> beta-Zeacarotene (R04801, EC 5.5.1.19). Catalysed by lycopene beta-cyclase: O9Z63_18295.
* beta-Zeacarotene <=> 7,8-Dihydro-beta-carotene (R07856, EC 5.5.1.19). Catalysed by lycopene beta-cyclase: O9Z63_18295.
* 4,4'-Diaponeurosporene => 4,4'-Diaponeurosporenic acid. 4,4'-Diaponeurosporene + 3 Reduced acceptor + 3 Oxygen <=> 4,4'-Diaponeurosporenic acid + 3 Acceptor + 4 H2O (R07654). Catalysed by diapolycopene oxygenase: crtI.
* 4,4'-Diapolycopene => 4,4'-Diapolycopenedial. 4,4'-Diapolycopene + 4 Reduced acceptor + 4 Oxygen <=> 4,4'-Diapolycopenedial + 4 Acceptor + 6 H2O (R09671, EC 1.14.99.44). Catalysed by diapolycopene oxygenase: crtI.
* (3R,2'S)-Myxol 2'-alpha-L-fucoside => (3S,2'S)-4-Ketomyxol 2'-alpha-L-fucoside. (3R,2'S)-Myxol 2'-alpha-L-fucoside + 2 Reduced acceptor + 2 Oxygen <=> (3S,2'S)-4-Ketomyxol 2'-alpha-L-fucoside + 2 Acceptor + 3 H2O (R07557, EC 1.14.99.64). Catalysed by beta-carotene/zeaxanthin 4-ketolase: O9Z63_03240.
* alpha-Cryptoxanthin => Lutein. alpha-Cryptoxanthin + 2 Reduced ferredoxin + H+ + Oxygen <=> Lutein + 2 Oxidized ferredoxin + H2O (R07851, EC 1.14.15.24). Catalysed by beta-carotene 3-hydroxylase: O9Z63_03205.
* Echinenone => 3'-Hydroxyechinenone. Echinenone + 2 Reduced ferredoxin + H+ + Oxygen <=> 3'-Hydroxyechinenone + 2 Oxidized ferredoxin + H2O (R07561, EC 1.14.15.24). Catalysed by beta-carotene 3-hydroxylase: O9Z63_03205.
* 3'-Hydroxyechinenone => Phoenicoxanthin. 3'-Hydroxyechinenone + 2 Reduced acceptor + 2 Oxygen <=> Phoenicoxanthin + 2 Acceptor + 3 H2O (R07566, EC 1.14.99.64). Catalysed by beta-carotene/zeaxanthin 4-ketolase: O9Z63_03240.
* 3'-Hydroxyechinenone => Adonixanthin. 3'-Hydroxyechinenone + 2 Reduced ferredoxin + H+ + Oxygen <=> Adonixanthin + 2 Oxidized ferredoxin + H2O (R07569, EC 1.14.15.24). Catalysed by beta-carotene 3-hydroxylase: O9Z63_03205.
* Adonixanthin => Astaxanthin. Adonixanthin + 2 Reduced acceptor + 2 Oxygen <=> Astaxanthin + 2 Acceptor + 3 H2O (R07573, EC 1.14.99.64). Catalysed by beta-carotene/zeaxanthin 4-ketolase: O9Z63_03240.
* Echinenone => 3-Hydroxyechinenone. Echinenone + 2 Reduced ferredoxin + H+ + Oxygen <=> 3-Hydroxyechinenone + 2 Oxidized ferredoxin + H2O (R07562, EC 1.14.15.24). Catalysed by beta-carotene 3-hydroxylase: O9Z63_03205.
* 3-Hydroxyechinenone => Phoenicoxanthin. 3-Hydroxyechinenone + 2 Reduced acceptor + 2 Oxygen <=> Phoenicoxanthin + 2 Acceptor + 3 H2O (R07567, EC 1.14.99.63). Catalysed by beta-carotene/zeaxanthin 4-ketolase: O9Z63_03240.
* 3-Hydroxyechinenone => Adonixanthin. 3-Hydroxyechinenone + 2 Reduced ferredoxin + H+ + Oxygen <=> Adonixanthin + 2 Oxidized ferredoxin + H2O (R07570, EC 1.14.15.24). Catalysed by beta-carotene 3-hydroxylase: O9Z63_03205.
* Zeaxanthin => Adonixanthin. Zeaxanthin + 2 Reduced acceptor + 2 Oxygen <=> Adonixanthin + 2 Acceptor + 3 H2O (R07571, EC 1.14.99.64). Catalysed by beta-carotene/zeaxanthin 4-ketolase: O9Z63_03240.
* beta-Cryptoxanthin => 3'-Hydroxyechinenone. beta-Cryptoxanthin + 2 Reduced acceptor + 2 Oxygen <=> 3'-Hydroxyechinenone + 2 Acceptor + 3 H2O (R07564, EC 1.14.99.63). Catalysed by beta-carotene/zeaxanthin 4-ketolase: O9Z63_03240.
* beta-Cryptoxanthin => 3-Hydroxyechinenone. beta-Cryptoxanthin + 2 Reduced acceptor + 2 Oxygen <=> 3-Hydroxyechinenone + 2 Acceptor + 3 H2O (R07565, EC 1.14.99.64). Catalysed by beta-carotene/zeaxanthin 4-ketolase: O9Z63_03240.

[Modules complete in this genome]
* Lycopene biosynthesis, geranylgeranyl-PP => lycopene (M00097)
* Astaxanthin biosynthesis, beta-carotene => astaxanthin (M01044)
* Zeaxanthin biosynthesis, lycopene => beta-carotene => zeaxanthin (M01045)
